# RNA processing > mRNA silencing > transacting siRNA pathway > regulatory protein (CLSY3/4)

Organism: Saccharum spontaneum
Source: MapMan bin assignment (PLAZA 5.0)

Genes assigned to this bin (4):
- Sspon.04G0032020-1C
- Sspon.04G0032020-2D
- Sspon.07G0008630-1A
- Sspon.07G0008630-2B

Identifier: 16.9.1.2
Parent bin: RNA processing > mRNA silencing > transacting siRNA pathway
